Proteasomal Pup-dependent pathway in Saccharothrix saharensis

Class: Protein degradation. Proteins placed by automatic annotation (unreviewed entries).

Other members. Genes: prcB (FHX81_7244, A0A543JPJ7), pup (FHX81_7243, A0A543JPM9), pafA (FHX81_7257, A0A543JPN8), prcA (FHX81_7245, A0A543JPQ8)
